MapMan bin: Cell cycle organisation > mitosis and meiosis > meiotic recombination > DNA strand exchange > RAD51c-XRCC3 accessory DSB repair heterodimer
Species: Triticum aestivum
Database: MapMan bin assignment (PLAZA 5.0)
Identifier: 13.3.5.4.3
Parent bin: Cell cycle organisation > mitosis and meiosis > meiotic recombination > DNA strand exchange
Child terms with annotated genes: Cell cycle organisation > mitosis and meiosis > meiotic recombination > DNA strand exchange > RAD51c-XRCC3 accessory DSB repair heterodimer > component RAD51C (3); Cell cycle organisation > mitosis and meiosis > meiotic recombination > DNA strand exchange > RAD51c-XRCC3 accessory DSB repair heterodimer > component XRCC3 (3)

Cell cycle organisation > mitosis and meiosis > meiotic recombination > DNA strand exchange > RAD51c-XRCC3 accessory DSB repair heterodimer > component RAD51C (3):
LOC100192184, LOC123052428, LOC123188297

Cell cycle organisation > mitosis and meiosis > meiotic recombination > DNA strand exchange > RAD51c-XRCC3 accessory DSB repair heterodimer > component XRCC3 (3):
- TraesCS6A03G0530700
- LOC123134150 (DNA repair protein XRCC3 homolog)
- LOC123141454 (DNA repair protein XRCC3 homolog)
